# Lpxn
Organism: Rattus norvegicus (translated from human by orthology)
Identifier: A0A8I5Y5Q9

Regulation collected from pathway and interaction resources:
- Lyn (Tyrosine-protein kinase Lyn) activates Lpxn [Adhesome, RLIMS-P, SIGNOR, dbPTM, iPTMnet, phosphoELM; PMID 17640867, 20543562]
- Ptk2b (Protein-tyrosine kinase 2-beta) acts on Lpxn [Adhesome, HINT, HPRD, PhosphoPoint, Wang; PMID 9565592, 26866573]
- A0A0G2JSI8 regulates transcription of Lpxn [HTRIdb; PMID 20610535]
- Foxp3 regulates transcription of Lpxn [HTRIdb; PMID 20554955]
- Binding partners, no direction known: A0A8I6AGH2 [Adhesome, HINT, Wang; PMID 12674328, 17467235, 33961781]; A0A8I6AXM6 [HPRD, SPIKE; PMID 16189514]; A6J0D1 [HPRD, HuRI, SPIKE; PMID 16189514, 16713569]; A6K0P9 [HPRD, SPIKE; PMID 16189514]; A6KCY8 [HuRI, IntAct; PMID 25416956, 31515488, 32296183]; Ikbkg [InnateDB, Lit-BM-17; PMID 20098747]; Itga4 [Adhesome, HPRD; PMID 10604475]; Lims1 [Adhesome, HPRD, SPIKE; PMID 16189514]; Lmo1 [HuRI, IntAct; PMID 25416956, 32296183]; Plekhh2 [HINT, IntAct; PMID 33961781, 25416956]; Ptk2 [Adhesome, HINT, HPRD, IntAct; PMID 18497331, 21900206, 33961781]; Src [Adhesome, Wang; PMID 16914530]; Vcl [Adhesome, HuRI; PMID 21516116]; Zfp426 [HPRD, SPIKE; PMID 16189514]